EMBL GEMs Lewinella agarilytica DSM 24740: Exchange and demand reactions
Organism: Lewinella agarilytica DSM 24740
171 reactions.

Boundary reactions, extracellular space, both ways: D-Glucose; H2O; H+; Bicarbonate; 2-Phosphoglycolate; L-Leucine; 3-Methylbutanoic acid; 3-Oxoadipate; L-alanine-D-glutamate-meso-2,6-diaminoheptanedioate; 4-Hydroxybenzaldehyde; 4-Hydroxy-benzyl alcohol; L-Alanine; Chloride; L-alanine-D-glutamate-meso-2,6-diaminoheptanedioate-D-alanine; L-Arabinose; L Arabinitol; 4-Aminobutanoate; Acetaldehyde; Acetate; Choline; 4-Amino-4-deoxy-L-arabinose modified core oligosaccharide lipid A; Phosphate; R Acetoin; Adenosine; Inosine; Ammonium; L-Malate; D-Alanyl-D-alanine; L-Cysteine; D-Alanine; Glycine; Cys-Gly; Maltose; Maltotriose; Starch n=1200 repeat units (300 repeat units amylose, 900 repeat units amylopectin, corresponds to potatoe starch); Amylose (n=300 repeat units, alpha-1,4-glc); N-Acetyl-D-glucosamine(anhydrous)N-Acetylmuramic acid; D Arabinose; Fe3+; Ornithine; L-Aspartate; Arsenite; Arsenate; Potassium; L-Proline; Cellobiose; Methanol; Butanesulfonate; Butyrate (n-C4:0); Calcium; Catechol; Cellulose (n=4 repeating units); Choline sulfate; Citrate; Magnesium; Mn2+; Co2+; Zinc; Succinate; Formate; Oxalate; CO2; Cu2+; Cu+; O2; L-Glutamate; Cytidine; Diacetyl; Deoxyadenosine; Deoxyinosine; Decanoate (n-C10:0); Deoxycytidine; Deoxyguanosine; Dihydroxyacetone; Dimethyl sulfide; Dimethyl sulfoxide; D-Serine; Deoxyuridine; Celluose (n=500 repeating units, beta-1,4 glc); Phosphoethanolamine KDO(2)-lipid (A); D-Galacturonate; Ethanolamine; Ethanesulfonate; Ethanol; H2; Fe2+; Fe(III)hydroxamate; Fe(III)hydoxamate, unloaded; Enterochelin; Fe-enterobactin; L-Fucose; Sn-Glycero-3-phosphoethanolamine; D-Galactose; Beta D-Galactose; D-Galactonate; D-Galactarate; D-Gluconate; Glucomannan (n=6 repeat units, glc beta-1,4 man); D Gluconate; D-Glucuronate; Beta-1,3/1,4-glucan (Barley, n=1500, Glc beta1->3,4 Glc); Beta-1,3/1,4-glucan (Barley, n=6, Glc beta1->3,4 Glc); Beta-1,3/1,4-glucan (Barley, n=4, Glc beta1->3,4 Glc); D-Glyceraldehyde; Glycine betaine; Glycolate; Glycogen (n=1500 repeat units) (glc alpha 1,4/6 glc); Glycerol; 4-Amino-4-deoxy-L-arabinose modified core oligosaccharide lipid A (G. metallireducens, variant 1); Guanosine; Guanine; Hydrogen sulfide; 4-Hydroxyphenylacetate; Hypoxanthine; Taurine; Isobutyrate; L-Isoleucine; Myo-Inositol; Isethionate; KDO(2)-lipid IV(A); Alpha L Arabinan; Lactose; L-Lactate; Laminaribiose; Laminarin (n=30 repeat units, beta -1,3 glc); Maltohexaose; Molybdate; Undecaprenyl diphosphate; NMN; Nitrite; Nitrate; Uridine; (O16 antigen)x4 core oligosaccharide lipid A; Octanoate (n-C8:0); Phenylacetic acid; Phthiocerol dimycocerosate A (Mtb); Propionate (n-C3:0); Putrescine; Pullulan (n=1200 repeat units, alpha-1,4 and alph-1,6 bounds); Pyruvate; Sulfate; Raffinose; Spermidine; Urea; L-Rhamnose; Salmochelin-S4-Fe-III; Salmochelin-S4; D-Sorbitol; Sulfite; Sulfur.

Boundary reactions, extracellular space, both ways: Sucrose; Sulfoacetate; Thiamin; Thymidine; Thymine; Toluene; Trehalose; Thiosulfate; Undecaprenyl phosphate; Xanthosine; Xylan (12 backbone units, 3 glcur side chain); Xylan (4 backbone units, 1 glcur side chain); Xylan (8 backbone units, 2 glcur side chain); Xylotriose; D-Xylose; Xylobiose.

Boundary reactions, cytosol, leaves the system: 5'-deoxyribose; Heme O; Lipoate (protein bound); Molybdate; Siroheme.